Regulon: OGLUM06G06300 targets (part 6 of 7)
Species: Oryza glumaepatula
Database: PlantRegMap
Method: promoter scan with the factor's binding motif, no further support

Genes with the motif in their promoter, continued:
OGLUM10G15560, OGLUM03G17010, OGLUM07G06540, OGLUM07G10720, OGLUM12G00830, OGLUM08G13290, OGLUM04G04960, OGLUM06G05630, OGLUM01G06950, OGLUM05G05530, OGLUM01G31330, OGLUM10G09450, OGLUM05G14450, OGLUM02G15010, OGLUM12G08250, OGLUM01G20470, OGLUM02G07800, OGLUM03G05560, OGLUM01G07590, OGLUM09G05900, OGLUM04G08870, OGLUM06G13830, OGLUM04G05390, OGLUM05G15500, OGLUM03G36750,
OGLUM04G22430, OGLUM05G04980, OGLUM03G11870, OGLUM08G09940, OGLUM01G06440, OGLUM03G04800, OGLUM01G09050, OGLUM01G28060, OGLUM10G12080, OGLUM07G04290, OGLUM05G09500, OGLUM10G08480, OGLUM05G24670, OGLUM09G04010, OGLUM01G23830, OGLUM06G07440, OGLUM03G21360, OGLUM01G01480, OGLUM04G17080, OGLUM01G17780, OGLUM05G12760, OGLUM01G22030, OGLUM12G19250, OGLUM11G14900, OGLUM02G01600,
OGLUM01G49540, OGLUM08G22810, OGLUM02G38590, OGLUM10G06700, EPlOGLuG00000000133, OGLUM04G10510, OGLUM05G12380, OGLUM02G02490, OGLUM05G29710, OGLUM01G13250, OGLUM06G27860, OGLUM11G11440, OGLUM03G07380, OGLUM01G08830, OGLUM02G09830, OGLUM03G09770, OGLUM01G25900, OGLUM05G18390, OGLUM12G10770, OGLUM03G37080, OGLUM05G02350, OGLUM09G07590, OGLUM07G14390, OGLUM03G37540, OGLUM07G02650,
OGLUM09G21220, OGLUM12G06110, OGLUM02G17700, OGLUM04G14970, OGLUM04G11110, OGLUM03G19460, OGLUM08G01880, OGLUM10G11920, OGLUM04G10490, OGLUM03G06930, OGLUM01G36830, OGLUM07G01120, OGLUM09G19450, OGLUM08G10610, OGLUM08G22720, OGLUM01G42430, OGLUM12G16180, OGLUM03G29550, OGLUM05G11870, OGLUM07G12490, OGLUM05G21980, OGLUM04G09270, OGLUM02G06660, OGLUM07G26310, OGLUM05G14410,
OGLUM08G25360, OGLUM03G27800, OGLUM11G17640, OGLUM12G20580, OGLUM02G31970, OGLUM10G02290, OGLUM09G15900, OGLUM01G12910, OGLUM05G02060, OGLUM03G17390, OGLUM09G11830, OGLUM12G20450, OGLUM07G11720, OGLUM10G16860, OGLUM08G10710, OGLUM05G04170, OGLUM01G47240, OGLUM05G03130, OGLUM02G14220, OGLUM08G21320, OGLUM06G22120, OGLUM06G11840, OGLUM07G20230, OGLUM05G29130, OGLUM05G22790,
OGLUM07G16650, OGLUM08G24240, OGLUM01G31770, OGLUM01G35620, OGLUM02G29710, OGLUM03G28970, OGLUM09G02690, OGLUM07G20040, OGLUM11G10100, OGLUM03G06740, OGLUM10G03190, OGLUM01G12850, OGLUM10G05780, OGLUM09G16790, OGLUM07G25920, OGLUM06G03460, OGLUM08G24980, OGLUM05G03990, OGLUM07G09030, OGLUM11G13130, OGLUM02G02500, OGLUM04G04580, OGLUM02G32560, OGLUM05G05690, OGLUM01G00330,
OGLUM09G14470, OGLUM10G09290, OGLUM01G27620, OGLUM03G11940, OGLUM02G30860, OGLUM03G36110, OGLUM11G18150, OGLUM03G31380, OGLUM12G12420, OGLUM11G04210, OGLUM09G11570, EPlOGLuG00000002693, OGLUM12G06160, OGLUM04G25180, OGLUM02G05300, OGLUM01G30440, OGLUM04G28060, OGLUM08G18720, OGLUM07G23620, OGLUM02G10470, OGLUM07G25960, OGLUM03G27410, OGLUM01G13510, OGLUM07G22660, OGLUM12G17950,
OGLUM10G15610, OGLUM07G23010, OGLUM05G03820, OGLUM12G00500, OGLUM11G00010, OGLUM02G06750, OGLUM05G07080, OGLUM02G27400, OGLUM05G21660, OGLUM06G03920, EPlOGLuG00000000786, OGLUM06G27450, OGLUM02G19140, OGLUM09G10690, OGLUM05G05200, OGLUM07G09590, OGLUM03G14300, OGLUM08G23680, OGLUM06G06430, OGLUM08G15450, OGLUM09G05770, OGLUM11G14260, OGLUM01G07790, OGLUM09G18640, OGLUM02G04690,
OGLUM06G28080, OGLUM12G11050, OGLUM06G04270, OGLUM09G15340, OGLUM05G00390, OGLUM12G02680, OGLUM10G08130, OGLUM01G42800, OGLUM02G10390, OGLUM08G15670, OGLUM09G14330, OGLUM03G12590, OGLUM07G20140, EPlOGLuG00000000084, OGLUM01G08000, OGLUM08G16390, OGLUM03G12880, OGLUM10G04570, OGLUM05G11800, OGLUM04G28780, OGLUM07G08410, EPlOGLuG00000000840, OGLUM04G22640, OGLUM10G12910, OGLUM01G01420,
OGLUM06G28160, OGLUM03G37430, OGLUM12G17050, OGLUM04G12220, OGLUM06G04250, OGLUM03G10070, OGLUM02G38430, OGLUM06G19120, OGLUM08G20130, OGLUM01G28010, OGLUM12G04630, OGLUM03G41110, OGLUM09G08180, OGLUM02G17360, OGLUM02G37040, OGLUM01G17770, OGLUM08G00960, OGLUM09G09830, OGLUM08G17570, OGLUM04G30350, OGLUM10G06270, OGLUM07G16900, OGLUM11G05330, OGLUM10G00290, OGLUM01G08170,
OGLUM04G02520, EPlOGLuG00000002545, OGLUM10G17080, OGLUM11G12490, OGLUM01G12400, OGLUM03G33860, OGLUM01G30400, OGLUM03G41570, OGLUM05G03760, OGLUM03G34680, OGLUM04G12430, OGLUM04G13600, OGLUM06G05690, OGLUM06G02160, OGLUM03G31170, OGLUM06G07300, OGLUM06G02290, EPlOGLuG00000000439, OGLUM06G07540, OGLUM03G31000, OGLUM07G02270, OGLUM01G45600, OGLUM02G37180, OGLUM12G19440, OGLUM08G10170,
OGLUM06G07640, OGLUM03G04830, OGLUM02G33470, OGLUM02G22770, OGLUM12G06870, OGLUM10G10540, OGLUM06G26880, OGLUM01G39610, OGLUM06G17480, OGLUM07G25810, OGLUM03G38350, OGLUM10G01230, OGLUM10G10100, OGLUM05G09730, OGLUM10G03330, OGLUM04G13110, OGLUM03G30080, OGLUM01G47260, OGLUM12G21460, OGLUM02G10550, OGLUM05G10540, OGLUM01G30820, OGLUM01G34640, OGLUM09G12630, OGLUM04G08500,
OGLUM08G10300, OGLUM11G12780, OGLUM05G10820, OGLUM07G12620, OGLUM12G19590, OGLUM07G17490, OGLUM02G17990, OGLUM09G12030, OGLUM06G02510, OGLUM06G11030, OGLUM05G23160, OGLUM10G19970, OGLUM03G12350, OGLUM06G20730, OGLUM03G00800, OGLUM05G26420, OGLUM05G18520, OGLUM10G14090, OGLUM11G08430, OGLUM09G10470, OGLUM08G22680, OGLUM02G01370, OGLUM07G00940, OGLUM01G47170, OGLUM06G22040,
EPlOGLuG00000000254, OGLUM02G06240, OGLUM03G40490, OGLUM12G01050, OGLUM02G34010, OGLUM10G08050, OGLUM03G08570, OGLUM02G18110, OGLUM01G47270, OGLUM01G35830, OGLUM03G04950, OGLUM05G25280, OGLUM06G25630, OGLUM04G23240, OGLUM02G37750, OGLUM03G29040, OGLUM12G12610, OGLUM09G03250, OGLUM04G22010, OGLUM04G09200, OGLUM03G17230, OGLUM03G19050, OGLUM01G13530, OGLUM02G09430, OGLUM02G26870,
OGLUM04G28000, OGLUM12G09600, EPlOGLuG00000000859, OGLUM05G08880, OGLUM08G19210, OGLUM08G02540, OGLUM08G11840, OGLUM10G09170, OGLUM10G08500, OGLUM02G36200, OGLUM06G27120, OGLUM10G03770, OGLUM01G08690, OGLUM12G19600, OGLUM10G05730, OGLUM11G16120, OGLUM06G19490, OGLUM05G08950, OGLUM02G21320, OGLUM05G17010, OGLUM01G36420, OGLUM02G07020, OGLUM04G26960, OGLUM08G02380, OGLUM02G29030,
OGLUM04G07800, OGLUM04G08150, OGLUM12G16210, OGLUM02G18870, OGLUM01G11950, OGLUM10G18520, OGLUM01G31170, OGLUM05G03780, OGLUM09G17050, OGLUM12G11210, OGLUM06G20300, OGLUM03G32290, OGLUM09G07680, OGLUM02G38710, OGLUM02G10810, OGLUM11G08440, OGLUM02G36310, OGLUM07G05660, OGLUM06G28120, OGLUM07G05740, OGLUM11G06830, OGLUM01G42980, OGLUM03G21160, OGLUM06G13980, OGLUM01G25890,
OGLUM02G15570, OGLUM10G18120, OGLUM10G18430, OGLUM05G10560, OGLUM05G25600, OGLUM04G13620, OGLUM01G40460, OGLUM01G29970, OGLUM03G18600, OGLUM03G25350, OGLUM02G26420, OGLUM10G19940, OGLUM07G23430, OGLUM08G23590, OGLUM11G02790, OGLUM04G18480, OGLUM07G21460, OGLUM03G13190, OGLUM08G09970, OGLUM01G49080, EPlOGLuG00000003369, OGLUM02G10060, OGLUM01G23790, OGLUM10G19300, EPlOGLuG00000001009,
OGLUM08G23260, OGLUM01G48010, OGLUM11G22790, OGLUM08G09560, OGLUM08G03970, OGLUM11G07280, OGLUM10G07600, OGLUM01G05730, OGLUM01G21120, OGLUM08G18960, OGLUM07G23090, OGLUM03G39680, OGLUM12G11810, OGLUM01G26300, OGLUM05G15440, OGLUM05G27370, OGLUM01G22580, OGLUM11G04550, OGLUM11G04900, OGLUM04G13700, OGLUM06G20710, OGLUM11G21990, OGLUM06G10940, OGLUM02G28970, OGLUM03G13400,
OGLUM02G21880, OGLUM09G05100, OGLUM08G22860, OGLUM06G08510, OGLUM08G04060, OGLUM03G30230, OGLUM04G06170, OGLUM02G35550, OGLUM03G30600, OGLUM07G03730, OGLUM09G08960, OGLUM06G22620, OGLUM03G38020, OGLUM01G10810, OGLUM08G05100, OGLUM05G20780, OGLUM03G08410, OGLUM02G11080, OGLUM05G03650, OGLUM09G15850, OGLUM06G07890, OGLUM02G04990, OGLUM06G20330, OGLUM06G08730, OGLUM04G20090,
EPlOGLuG00000000090, OGLUM03G00050, OGLUM02G29060, OGLUM08G08770, OGLUM11G20080, OGLUM06G04730, OGLUM09G07790, OGLUM11G05830, OGLUM07G21170, OGLUM08G22050, OGLUM11G14710, OGLUM01G24850, OGLUM04G17090, OGLUM03G25550, OGLUM12G20480, OGLUM12G04100, OGLUM12G12770, OGLUM02G04860, OGLUM02G18680, OGLUM07G10580, OGLUM01G24820, OGLUM05G23080, OGLUM10G18230, OGLUM02G24150, EPlOGLuG00000000239,
OGLUM01G39190, OGLUM06G06950, OGLUM05G08660, OGLUM04G10880, OGLUM11G16770, OGLUM05G21680, OGLUM08G00810, OGLUM05G12750, OGLUM03G41060, OGLUM02G20690, OGLUM11G08350, OGLUM05G12590, OGLUM05G01310, OGLUM01G26480, OGLUM03G36650, OGLUM01G33580, EPlOGLuG00000001572, OGLUM11G12700, OGLUM12G19960, OGLUM01G26320, OGLUM05G07130, OGLUM03G06260, OGLUM01G00860, OGLUM07G20520, OGLUM06G04860,
OGLUM01G35920, OGLUM05G01340, OGLUM01G46700, OGLUM03G19170, OGLUM04G27380, OGLUM02G01990, OGLUM06G08310, OGLUM07G19260, OGLUM02G18930, OGLUM01G28970, OGLUM06G12230, OGLUM02G19980, OGLUM02G17770, OGLUM09G03010, OGLUM07G23960, OGLUM12G18140, OGLUM02G29320, OGLUM02G28060, OGLUM01G42620, OGLUM10G02520, OGLUM10G19780, OGLUM08G03050, OGLUM07G18370, OGLUM01G29610, OGLUM07G18850,
OGLUM07G23800, OGLUM05G26660, OGLUM04G19210, OGLUM05G20640, OGLUM02G25110, OGLUM01G34320, OGLUM05G26610, OGLUM02G11050, OGLUM01G27340, OGLUM06G19730, OGLUM07G06330, OGLUM01G38450, OGLUM07G20350, OGLUM02G23750, OGLUM06G28860, OGLUM05G05140, OGLUM08G18210, OGLUM09G01260, OGLUM01G36030, OGLUM03G10250, OGLUM02G02120, OGLUM04G24100, OGLUM02G23610, OGLUM06G09360, OGLUM03G14930,
OGLUM10G14940, OGLUM04G00770, OGLUM03G20030, OGLUM02G37720, OGLUM05G06880, OGLUM02G04590, OGLUM09G02050, OGLUM07G02100, OGLUM02G37460, OGLUM01G09100, OGLUM12G03530, OGLUM10G04560, OGLUM03G12620, OGLUM05G13760, OGLUM09G00770, OGLUM09G05800, OGLUM10G00910, OGLUM01G48750, OGLUM02G28530, OGLUM10G07880, OGLUM09G11630, OGLUM01G39450, OGLUM02G28580, OGLUM05G21840, OGLUM06G14220,
OGLUM03G31750, OGLUM01G49690, OGLUM02G11570, OGLUM12G20300, OGLUM01G29240, OGLUM03G18450, OGLUM10G05790, OGLUM06G22500, OGLUM08G12310, OGLUM03G25540, OGLUM03G21370, OGLUM12G13290, OGLUM07G20450, OGLUM04G17320, OGLUM02G09040, OGLUM05G04960, OGLUM02G39010, OGLUM11G09900, OGLUM09G02770, OGLUM12G16990, OGLUM05G11410, OGLUM02G01760, OGLUM10G10580, OGLUM09G18210, OGLUM01G01830,
OGLUM09G01660, OGLUM05G16350, OGLUM05G26960, OGLUM10G05140, OGLUM03G20040, OGLUM01G14970, OGLUM11G21580, OGLUM02G18120, OGLUM09G17010, OGLUM12G20760, OGLUM02G04110, OGLUM02G35260, OGLUM04G29400, OGLUM03G39210, OGLUM08G01620, OGLUM04G10090, OGLUM04G10130, OGLUM01G46310, OGLUM08G20500, OGLUM02G21180, OGLUM06G11380, OGLUM01G11740, OGLUM01G05700, OGLUM07G00890, OGLUM12G10180,
OGLUM10G13060, OGLUM02G00160, OGLUM06G06320, OGLUM01G33600, OGLUM03G14770, OGLUM12G03490, OGLUM07G02400, OGLUM09G15380, OGLUM01G11290, EPlOGLuG00000000497, OGLUM01G13470, OGLUM06G14980, OGLUM01G42730, OGLUM08G24870, OGLUM06G08490, OGLUM08G05350, EPlOGLuG00000000253, OGLUM01G49550, OGLUM01G22450, OGLUM01G27420, OGLUM01G14750, OGLUM09G19140, OGLUM10G08000, OGLUM11G18610, OGLUM07G19560,
OGLUM02G00190, OGLUM01G06200, OGLUM01G27040, OGLUM12G11640, OGLUM01G36190, OGLUM02G20550, OGLUM12G09810, OGLUM12G15030, OGLUM04G22490, OGLUM07G26900, OGLUM05G19330, OGLUM06G03560, OGLUM10G12400, OGLUM01G06530, OGLUM09G03520, OGLUM03G15800, OGLUM03G12300, OGLUM04G25840, OGLUM07G25850, OGLUM07G07860, OGLUM07G25310, OGLUM08G01240, OGLUM09G10620, OGLUM04G27510, OGLUM06G06450,
OGLUM11G08820, OGLUM05G07630, OGLUM03G12280, OGLUM03G09610, OGLUM04G09230, OGLUM05G20420, OGLUM08G07380, OGLUM03G29860, OGLUM10G04200, OGLUM05G22770, OGLUM01G25450, OGLUM02G08400, OGLUM02G16440, OGLUM02G27130, OGLUM01G15120, OGLUM10G03780, OGLUM08G03670, OGLUM10G19930, OGLUM02G02280, OGLUM01G24720, OGLUM03G33530, OGLUM06G10730, OGLUM02G38350, OGLUM01G48630, OGLUM04G09170,
OGLUM06G08750, OGLUM07G05940, OGLUM02G15890, OGLUM04G30530, OGLUM09G09190, OGLUM05G14890, OGLUM03G41560, OGLUM07G13730, OGLUM02G37670, OGLUM03G25880, OGLUM02G39410, OGLUM02G22740, OGLUM12G03660, OGLUM11G07810, OGLUM01G08780, OGLUM01G46660, OGLUM05G26300, OGLUM01G10040, OGLUM07G05080, OGLUM02G34660, OGLUM01G22660, OGLUM01G22350, OGLUM03G06330, OGLUM02G07780, OGLUM02G21140,
OGLUM02G16920, OGLUM04G22500, OGLUM01G10510, OGLUM01G25500, OGLUM12G04190, OGLUM04G29850, OGLUM11G13570, OGLUM06G02800, OGLUM10G07270, OGLUM08G08740, OGLUM09G18170, OGLUM05G24920, OGLUM06G00400, OGLUM04G14240, OGLUM01G36060, OGLUM07G14550, OGLUM01G41970, OGLUM02G33340, OGLUM12G19530, OGLUM12G02620, OGLUM10G11430, OGLUM01G38400, OGLUM11G09290, OGLUM02G30760, OGLUM01G10520,
OGLUM02G21160, OGLUM01G24830, OGLUM10G04270, OGLUM08G21020, OGLUM03G07580, OGLUM01G14600, OGLUM03G14010, OGLUM03G08080, OGLUM01G19170, OGLUM12G02870, OGLUM06G10060, OGLUM08G22010, OGLUM03G04060, OGLUM07G14920, OGLUM02G18530, OGLUM02G07510, OGLUM01G06130, OGLUM03G19180, OGLUM10G06190, OGLUM01G48390, OGLUM08G04990, OGLUM01G11730, OGLUM06G26810, OGLUM10G11220, OGLUM12G21040,
OGLUM01G22120, OGLUM06G10660, OGLUM05G00140, OGLUM03G40860, OGLUM05G26970, OGLUM02G08750, OGLUM02G09060, OGLUM05G20970, OGLUM09G15430, OGLUM06G28320, OGLUM04G12010, OGLUM03G04770, OGLUM01G22040, OGLUM06G04180, OGLUM12G16390, OGLUM12G21930, OGLUM02G25030, OGLUM04G18150, OGLUM05G18630, OGLUM11G15000, OGLUM12G08000, OGLUM03G05290, OGLUM01G06660, OGLUM12G10110, OGLUM01G08610,
OGLUM03G00110, OGLUM06G15620, OGLUM10G02390, OGLUM03G39140, OGLUM02G25070, OGLUM09G16250, OGLUM11G08760, OGLUM04G03650, OGLUM09G13110, OGLUM09G12990, OGLUM02G23580, OGLUM05G24270, OGLUM04G13950, OGLUM03G34760, OGLUM03G21980, OGLUM02G27180, OGLUM09G04520, OGLUM05G23870, OGLUM02G37590, OGLUM10G09440, OGLUM02G02380, OGLUM10G12660, OGLUM10G18460, EPlOGLuG00000000423, OGLUM12G14100,
OGLUM09G10270, OGLUM01G44080, OGLUM03G41070, OGLUM01G28080, OGLUM03G25620, OGLUM06G05840, OGLUM08G13870, OGLUM02G14980, OGLUM01G35450, OGLUM03G12850, OGLUM09G17290, OGLUM10G19440, OGLUM06G18470, OGLUM05G17000, OGLUM08G09720, OGLUM01G29370, OGLUM01G50070, OGLUM05G19350, OGLUM09G15540, OGLUM12G19710, OGLUM01G41330, EPlOGLuG00000002261, OGLUM09G17300, OGLUM06G17430, OGLUM01G42580,
OGLUM08G05790, OGLUM11G22090, OGLUM04G14180, OGLUM02G14970, OGLUM02G08080, OGLUM02G24650, OGLUM01G23860, OGLUM07G26140, OGLUM10G05230, OGLUM02G28880, OGLUM06G28450, OGLUM09G16380, OGLUM11G01410, OGLUM09G06540, OGLUM06G29800, OGLUM07G10080, OGLUM01G04010, OGLUM10G01820, OGLUM03G31620, OGLUM12G16970, OGLUM01G24130, OGLUM08G15350, OGLUM03G32960, OGLUM03G32690, OGLUM11G21700,
OGLUM01G34460, OGLUM01G09300, OGLUM04G07350, OGLUM07G01530, OGLUM08G03560, OGLUM02G02400, OGLUM04G30600, OGLUM02G30110, OGLUM10G03230, OGLUM02G05000, OGLUM02G14600, OGLUM04G21760, OGLUM03G11710, OGLUM10G05290, OGLUM05G22220, OGLUM07G27410, OGLUM01G35330, OGLUM03G05540, OGLUM12G20190, OGLUM03G03600, OGLUM02G34420, OGLUM08G03930, OGLUM03G30220, OGLUM01G28290, OGLUM04G14560,
OGLUM09G15860, OGLUM06G19340, OGLUM01G40650, OGLUM08G08380, OGLUM05G13110, OGLUM03G07630, OGLUM11G12390, OGLUM09G11590, OGLUM04G19600, OGLUM11G22080, OGLUM01G46470, OGLUM07G04300, OGLUM11G02570, OGLUM09G13970, OGLUM06G06680, OGLUM01G13090, OGLUM08G09960, OGLUM03G18400, OGLUM02G38170, OGLUM01G31210, OGLUM05G03150, OGLUM04G15500, OGLUM04G27520, OGLUM04G06680, OGLUM06G06880,
OGLUM02G31180, OGLUM01G39020, OGLUM08G13060, OGLUM09G04290, OGLUM01G22080, OGLUM03G06620, OGLUM05G07890, OGLUM08G20010, OGLUM04G18320, OGLUM07G24030, OGLUM02G09140, OGLUM04G24370, OGLUM09G02010, OGLUM08G04000, OGLUM08G19000, OGLUM01G25380, OGLUM12G05610, OGLUM06G07810, OGLUM03G03690, OGLUM07G20770, OGLUM02G03320, OGLUM06G10750, OGLUM09G19270, OGLUM02G15620, OGLUM06G01080,
OGLUM03G22310, OGLUM09G10850, OGLUM06G04400, OGLUM11G10510, OGLUM12G16900, OGLUM12G00640, OGLUM03G38530, OGLUM08G17190, OGLUM05G28900, OGLUM01G07220, OGLUM02G21100, OGLUM04G03940, OGLUM11G10170, OGLUM01G25190, OGLUM06G06250, OGLUM06G10400, OGLUM05G18790, OGLUM03G08630, OGLUM02G09110, OGLUM10G04980, OGLUM09G02480, OGLUM09G14370, OGLUM03G16530, OGLUM11G08100, OGLUM03G40940,
OGLUM10G11500, OGLUM11G01770, OGLUM10G00810, OGLUM02G27730, OGLUM02G16360, OGLUM03G36280, OGLUM02G13790, OGLUM05G29180, OGLUM02G29090, OGLUM01G27170, OGLUM06G19620, OGLUM02G20380, OGLUM10G17980, OGLUM05G09390, OGLUM01G00650, OGLUM01G41380, OGLUM11G17220, OGLUM04G13260, OGLUM04G16080, OGLUM10G12200, OGLUM01G26580, OGLUM07G10430, OGLUM04G22240, OGLUM03G18000, OGLUM03G03470,
OGLUM05G22810, OGLUM01G39230, OGLUM06G18280, OGLUM12G12070, OGLUM05G28390, OGLUM11G08200, OGLUM02G11700, OGLUM04G07140, OGLUM04G16220, OGLUM09G07150, OGLUM07G22510, OGLUM10G18630, OGLUM01G23510, OGLUM01G26110, OGLUM08G03770, OGLUM08G17270, OGLUM01G13990, OGLUM06G02250, OGLUM09G19330, OGLUM09G07820, OGLUM04G13970, OGLUM09G03870, OGLUM09G03860, OGLUM02G16190, OGLUM03G40750,
OGLUM03G02190, OGLUM08G16030, OGLUM08G12200, OGLUM03G03010, OGLUM10G15700, OGLUM12G06630, OGLUM05G04020, OGLUM01G39240, OGLUM05G00090, OGLUM11G03730, OGLUM10G19860, OGLUM03G01160, OGLUM06G29440, OGLUM01G06330, OGLUM04G23200, OGLUM10G09990, OGLUM03G17740, OGLUM09G10940, OGLUM07G20480, OGLUM08G11740, OGLUM01G41760, OGLUM03G39510, OGLUM08G16480, OGLUM11G12590, OGLUM03G13730,
OGLUM04G04140, OGLUM03G32480, OGLUM05G20190, OGLUM02G11460, OGLUM08G03370, OGLUM11G03290, EPlOGLuG00000003043, OGLUM08G22150, OGLUM05G15720, OGLUM05G24300, OGLUM06G14050, OGLUM09G07140, OGLUM01G49950, OGLUM06G02530, OGLUM05G13590, OGLUM12G21570, OGLUM02G02720, OGLUM03G37710, OGLUM06G29770, OGLUM05G28850, OGLUM08G03950, OGLUM03G31180, OGLUM01G17240, OGLUM01G14130, OGLUM05G05930,
OGLUM11G14270, OGLUM04G15010, OGLUM06G24850, OGLUM03G32610, OGLUM07G16520, OGLUM10G13680, OGLUM08G15140, OGLUM01G03470, OGLUM03G34780, OGLUM11G06710, OGLUM05G04920, OGLUM02G11300, OGLUM08G17070, OGLUM03G31250, OGLUM06G11050, OGLUM02G00260, OGLUM12G07620, OGLUM07G03700, OGLUM12G02710, OGLUM01G10970, OGLUM06G02580, OGLUM05G15600, OGLUM06G07900, EPlOGLuG00000000605, OGLUM04G00290,
OGLUM09G03550, OGLUM01G06640, OGLUM02G17520, OGLUM11G01540, OGLUM06G12520, OGLUM08G00850, OGLUM08G23050, OGLUM10G00190, OGLUM06G18350, OGLUM10G09830, OGLUM04G28960, OGLUM12G05720, OGLUM12G00320, OGLUM10G14190, OGLUM11G21730, OGLUM03G27420, OGLUM01G24460, OGLUM03G25360, OGLUM04G13500, OGLUM07G16370, OGLUM09G11860, OGLUM10G07260, OGLUM11G02900, OGLUM10G18410, OGLUM04G03820,
OGLUM05G13710, OGLUM12G15590, OGLUM01G47870, OGLUM06G20700, OGLUM01G04020, OGLUM04G15160, OGLUM08G00880, OGLUM01G24730, OGLUM06G18550, OGLUM02G11380, OGLUM01G09730, OGLUM04G01380, OGLUM01G49590, OGLUM06G02390, OGLUM07G16330, OGLUM08G08150, OGLUM09G18760, OGLUM11G19870, OGLUM06G21100, OGLUM08G03500, OGLUM11G01660, OGLUM03G27540, EPlOGLuG00000000273, OGLUM02G34320, OGLUM01G10000,
OGLUM01G00760, OGLUM11G21630, OGLUM09G06210, OGLUM03G21840, OGLUM02G03930, OGLUM01G28740, OGLUM01G18380, OGLUM01G49260, OGLUM01G29480, OGLUM01G39900, OGLUM01G47810, OGLUM06G13930, OGLUM03G21780, OGLUM08G13220, OGLUM08G20890, OGLUM06G15470, OGLUM09G16070, OGLUM01G29880, OGLUM01G32720, OGLUM09G14710, OGLUM05G13150, OGLUM04G10950, OGLUM02G25460, OGLUM10G13810, OGLUM03G05440,
OGLUM06G03970, OGLUM09G17790, OGLUM01G26550, OGLUM04G18740, OGLUM12G18990, OGLUM01G02960, OGLUM07G07300, OGLUM05G24160, OGLUM02G11450, OGLUM04G06670, OGLUM06G07020, OGLUM03G07050, OGLUM02G01240, OGLUM03G38150, OGLUM11G15950, OGLUM02G01940, OGLUM02G27640, OGLUM03G16690, OGLUM06G22110, OGLUM03G35810, OGLUM05G28510, OGLUM01G30560, OGLUM04G13350, OGLUM03G19880, OGLUM01G27740,
OGLUM06G17840, OGLUM12G04520, OGLUM02G35410, OGLUM01G05660, OGLUM01G38710, OGLUM11G08450, OGLUM10G03080, OGLUM04G04700, OGLUM07G18350, OGLUM01G16990, OGLUM10G14350, OGLUM10G03740, OGLUM06G04650, OGLUM08G17360, OGLUM12G09230, OGLUM06G13080, OGLUM02G36970, OGLUM04G12610, OGLUM11G22680, EPlOGLuG00000002374, OGLUM04G29390, OGLUM05G20380, OGLUM09G17900, OGLUM01G48830, OGLUM01G33630,
OGLUM06G21300, OGLUM08G11420, OGLUM07G14240, OGLUM02G23940, OGLUM05G12200, OGLUM09G12240, OGLUM05G01360, OGLUM09G03090, OGLUM03G02630, OGLUM11G15390, OGLUM03G15300, OGLUM03G22440, OGLUM09G17360, OGLUM08G05660, OGLUM09G16020, OGLUM02G26160, OGLUM09G13000, OGLUM11G14980, OGLUM05G23670, EPlOGLuG00000002345, OGLUM02G05690, OGLUM05G01110, OGLUM01G08950, OGLUM09G19200, OGLUM03G15090,
OGLUM04G10380, OGLUM02G01830, OGLUM05G09060, OGLUM01G21630, OGLUM03G15130, OGLUM07G17190, OGLUM05G07160, OGLUM06G09280, OGLUM09G05160, OGLUM02G34690, OGLUM01G29390, OGLUM01G27140, OGLUM09G01070, OGLUM11G19800, OGLUM04G16140, OGLUM12G00690, OGLUM06G16570, OGLUM04G16090, OGLUM08G23420, OGLUM06G10380, OGLUM01G30410, OGLUM05G09270, OGLUM01G48970, OGLUM11G17090, OGLUM05G06100,
OGLUM07G03280, OGLUM03G02640, OGLUM11G21020, OGLUM01G08930, OGLUM04G27770, OGLUM03G06730, OGLUM07G13450, OGLUM12G10680, OGLUM01G11910, OGLUM02G37560, OGLUM01G22810, OGLUM01G21990, OGLUM12G20740, OGLUM11G16900, OGLUM07G01450, OGLUM02G02790, OGLUM07G22220, OGLUM03G33640, OGLUM09G08650, OGLUM11G18660, OGLUM02G37370, OGLUM07G15990, OGLUM06G07190, OGLUM02G03840, OGLUM01G35100,
OGLUM09G17670, OGLUM12G08040, OGLUM12G20830, OGLUM03G26650, OGLUM01G36860, OGLUM02G04340, OGLUM01G43850, OGLUM06G27820, OGLUM05G20290, OGLUM05G17110, OGLUM05G16780, OGLUM04G21810, OGLUM01G31260, OGLUM08G00330, OGLUM03G35520, OGLUM05G15220, OGLUM05G08000, OGLUM06G20130, OGLUM06G15580, OGLUM07G15700, OGLUM02G07230, OGLUM10G15580, OGLUM04G29900, OGLUM07G03600, OGLUM05G27120,
OGLUM11G13220, OGLUM10G01930, OGLUM08G03640, OGLUM02G24870, OGLUM01G36690, OGLUM12G09350, OGLUM08G16090, OGLUM08G18670, OGLUM01G00540, OGLUM10G02710, OGLUM01G09290, OGLUM04G24630, OGLUM09G08460, OGLUM02G28140, OGLUM09G16170, OGLUM03G30310, OGLUM02G17290, OGLUM02G12870, OGLUM02G16950, OGLUM09G03400, OGLUM03G12010, OGLUM05G04300, OGLUM01G07970, OGLUM09G01790, OGLUM08G04480,
OGLUM05G07390, OGLUM02G24500, OGLUM09G03500, OGLUM01G25420, OGLUM04G27580, OGLUM08G10970, OGLUM05G27170, OGLUM12G21020, OGLUM03G25610, OGLUM09G15620, OGLUM02G02450, OGLUM11G00470, OGLUM01G04990, OGLUM11G03900, OGLUM01G38880, OGLUM05G24830, OGLUM02G28450, OGLUM01G10920, OGLUM03G07760, OGLUM02G02160, OGLUM07G10160, OGLUM01G10350, OGLUM11G06170, OGLUM08G20630, OGLUM04G04500,
OGLUM03G09570, OGLUM05G07450, OGLUM08G06010, OGLUM12G00070, OGLUM08G09680, OGLUM02G01550, OGLUM01G08150, OGLUM12G17480, OGLUM09G12260, OGLUM01G38690, OGLUM02G06100, EPlOGLuG00000000503, OGLUM01G25770, OGLUM05G17220, OGLUM12G01980, OGLUM07G08930, OGLUM06G28140, OGLUM10G07490, OGLUM03G33880, OGLUM03G20460, OGLUM04G12730, OGLUM04G20050, OGLUM01G48820, OGLUM07G19200, OGLUM05G27780,
OGLUM02G11720, OGLUM03G19310, OGLUM03G00680, OGLUM05G28520, OGLUM04G06480, OGLUM09G14260, OGLUM12G00850, OGLUM11G17630, OGLUM03G19220, OGLUM09G02190, OGLUM01G18320, OGLUM06G26170, OGLUM08G03330, OGLUM03G11360, OGLUM11G20130, OGLUM12G16800, OGLUM06G09060, OGLUM07G24470, OGLUM08G12760, OGLUM05G03930, OGLUM12G19920, OGLUM01G13060, OGLUM08G16960, OGLUM01G13670, OGLUM05G19980,
OGLUM02G26610, OGLUM05G29570, EPlOGLuG00000000486, OGLUM01G21920, OGLUM09G03940, OGLUM11G21030, OGLUM05G15320, OGLUM03G41140, OGLUM11G20180, OGLUM03G29430, OGLUM12G02200, OGLUM03G04160, OGLUM07G01360, OGLUM03G28700, OGLUM12G09330, OGLUM03G29310, OGLUM11G08790, OGLUM07G15870, OGLUM04G08510, OGLUM10G15080, OGLUM06G14750, OGLUM01G23820, OGLUM02G18230, OGLUM07G11070, OGLUM04G03360,
OGLUM04G07960, OGLUM02G16580, OGLUM02G32540, OGLUM10G02630, OGLUM04G04480, OGLUM02G21150, OGLUM02G06020, OGLUM02G33520, OGLUM01G24180, OGLUM05G00400, OGLUM07G04420, OGLUM05G03580, OGLUM09G07670, OGLUM04G17610, OGLUM04G26840, OGLUM01G06740, OGLUM05G19170, OGLUM08G23760, OGLUM10G13890, OGLUM08G23190, OGLUM01G46280, OGLUM10G15350, OGLUM12G19670, OGLUM03G31330, OGLUM07G10630,
OGLUM07G20190, OGLUM06G26530, OGLUM07G17260, OGLUM09G17020, OGLUM07G15500, OGLUM07G13000, OGLUM10G09560, OGLUM10G17250, OGLUM02G16650, OGLUM04G03530, OGLUM09G17350, OGLUM03G34080, OGLUM03G36480, OGLUM06G01600, OGLUM02G04490, OGLUM07G07980, OGLUM09G14510, OGLUM12G03700, OGLUM07G20180, OGLUM02G36590, OGLUM08G07060, OGLUM11G01280, OGLUM12G07900, OGLUM06G01250, OGLUM09G10580,
OGLUM07G24020, OGLUM12G20330, OGLUM03G29130, OGLUM02G06310, OGLUM05G21090, OGLUM03G37350, OGLUM07G27250, OGLUM05G15940, OGLUM10G18730, OGLUM07G07730, OGLUM07G05470, OGLUM05G01860, OGLUM12G06530, OGLUM01G45840, OGLUM01G15790, OGLUM07G01290, OGLUM04G12960, OGLUM10G08170, OGLUM09G15640, OGLUM02G05850, EPlOGLuG00000000588, OGLUM11G15430, OGLUM04G24730, OGLUM05G19010, OGLUM02G23870,
OGLUM01G25430, OGLUM11G04540, OGLUM01G15330, OGLUM02G13440, OGLUM03G18530, OGLUM05G20890, OGLUM03G32320, OGLUM03G35710, OGLUM04G10930, OGLUM03G15980, OGLUM06G24540, OGLUM06G26980, OGLUM02G34060, OGLUM10G01920, OGLUM05G16960, OGLUM02G32600, OGLUM03G30300, OGLUM07G03400, OGLUM03G29250, OGLUM10G18030, OGLUM10G04180, OGLUM01G10860, OGLUM01G00620, OGLUM12G09270, OGLUM04G21750,
OGLUM01G26510, OGLUM12G20970, OGLUM11G07390, OGLUM05G00240, OGLUM01G49750, OGLUM02G31610, OGLUM03G11380, OGLUM01G16140, OGLUM05G05350, OGLUM11G17840, OGLUM09G07530, OGLUM06G20870, OGLUM02G08240, OGLUM07G20800, OGLUM02G21940, OGLUM04G08760, OGLUM05G21370, OGLUM05G13810, OGLUM01G44830, OGLUM09G00330, OGLUM01G03360, OGLUM06G07860, OGLUM06G26910, OGLUM12G06860, OGLUM11G04700,
OGLUM02G10530, OGLUM02G20260, OGLUM02G15190, OGLUM11G08500, OGLUM02G22130, OGLUM11G17510, OGLUM07G06080, OGLUM01G26090, OGLUM10G13260, OGLUM11G17540, OGLUM09G12660, OGLUM03G30190, OGLUM03G38380, OGLUM03G02010, OGLUM03G17600, OGLUM08G14520, OGLUM01G36040, OGLUM10G08730, OGLUM10G13070, OGLUM02G23030, OGLUM05G01020, EPlOGLuG00000001554, OGLUM02G00690, OGLUM11G17080, OGLUM08G17540,
OGLUM06G02100, OGLUM03G14170, OGLUM01G38480, OGLUM11G12470, OGLUM02G21350, OGLUM07G03890, OGLUM01G31020, OGLUM07G13880, OGLUM01G07500, OGLUM02G14650, OGLUM10G17360, OGLUM12G01940, OGLUM01G39400, OGLUM05G19710, OGLUM02G14250, OGLUM07G14760, OGLUM04G24540, OGLUM12G21000, OGLUM06G29780, OGLUM04G00280, EPlOGLuG00000003108, OGLUM03G20650, OGLUM07G24380, OGLUM05G17710, OGLUM10G03890,
OGLUM04G16450, OGLUM03G40260, OGLUM01G12450, OGLUM05G27260, OGLUM12G10270, OGLUM12G11150, OGLUM03G28500, OGLUM10G15490, OGLUM04G12880, OGLUM02G17390, OGLUM07G12950, OGLUM07G09780, OGLUM01G32560, OGLUM03G22060, OGLUM11G19080, OGLUM11G05280, OGLUM05G16720, OGLUM06G24080, OGLUM03G08690, OGLUM02G08060, OGLUM07G09160, OGLUM07G14130, OGLUM06G16660, OGLUM03G08030, OGLUM01G08230,
OGLUM03G17400, OGLUM07G24420, OGLUM04G30320, OGLUM02G15220, OGLUM10G09040, OGLUM03G22070, OGLUM04G02360, OGLUM01G19720, OGLUM04G18070, OGLUM01G12810, OGLUM06G18010, OGLUM03G30430, OGLUM12G18290, OGLUM05G00860, OGLUM12G05800, OGLUM04G18650, OGLUM03G41740, OGLUM12G19410, OGLUM08G04920, OGLUM04G04210, OGLUM07G11020, OGLUM06G17270, OGLUM01G18690, OGLUM10G03220, OGLUM05G06300,
OGLUM01G45620, OGLUM04G18420, OGLUM01G49570, OGLUM03G07920, OGLUM01G23940, OGLUM11G05740, OGLUM12G21060, OGLUM05G02240, OGLUM03G05700, OGLUM02G26050, OGLUM10G14790, OGLUM10G18370, OGLUM02G16970, OGLUM08G03290, OGLUM03G36130, OGLUM08G11630, OGLUM05G26560, OGLUM01G35990, OGLUM11G09920, OGLUM06G14570, OGLUM08G12990, OGLUM03G20530, OGLUM06G14100, OGLUM01G31860, OGLUM08G14740,
OGLUM01G06250, OGLUM01G14890, OGLUM04G27470, OGLUM12G08850, OGLUM02G00090, OGLUM01G06810, OGLUM03G19570, OGLUM07G27240, OGLUM11G03530, OGLUM03G32750, OGLUM05G13860, OGLUM06G20670, EPlOGLuG00000002909, OGLUM12G15080, OGLUM04G08470, OGLUM11G09710, OGLUM07G23540, OGLUM08G22260, OGLUM03G05860, OGLUM08G09500, OGLUM05G02080, OGLUM08G25400, OGLUM05G08110, OGLUM02G18410, OGLUM01G10370,
OGLUM03G35550, OGLUM02G29500, OGLUM01G40700, OGLUM01G25850, OGLUM05G27830, OGLUM01G09450, OGLUM02G21950, OGLUM09G15690, OGLUM03G27950, OGLUM09G18750, OGLUM05G19410, OGLUM02G27970, OGLUM11G21510, OGLUM12G12660, OGLUM01G07350, OGLUM11G14970, OGLUM08G16080, OGLUM09G08940, OGLUM02G30290, OGLUM09G17890, OGLUM05G13120, OGLUM03G38400, OGLUM08G07390, OGLUM03G26160, OGLUM01G18390,
OGLUM05G19550, OGLUM03G33570, OGLUM07G18200, OGLUM04G03520, OGLUM01G12280, OGLUM02G01350, OGLUM04G12240, OGLUM09G15320, OGLUM11G06980, OGLUM01G39830, OGLUM07G23950, OGLUM01G16980, OGLUM07G06700, OGLUM05G05890, OGLUM02G06650, OGLUM03G29760, OGLUM05G22030, OGLUM04G05890, OGLUM02G18220, OGLUM05G11720, OGLUM05G25540, OGLUM02G13360, OGLUM05G22130, OGLUM03G07540, EPlOGLuG00000000562,
OGLUM03G18760, OGLUM05G17890, OGLUM04G04910, OGLUM06G20420, OGLUM03G10830, OGLUM10G14230, OGLUM04G23520, OGLUM10G02270, OGLUM12G10350, OGLUM05G25010, OGLUM03G38420, OGLUM10G07610, OGLUM04G08070, OGLUM08G04400, EPlOGLuG00000000521, OGLUM02G02580, OGLUM08G01590, OGLUM01G40290, OGLUM08G21360, OGLUM03G25900, OGLUM08G23750, OGLUM03G23190, OGLUM05G16440, OGLUM04G13180, OGLUM04G05020,
OGLUM02G14990, OGLUM06G20570, OGLUM03G17620, OGLUM06G09850, OGLUM08G17950, OGLUM03G24090, OGLUM12G04450, OGLUM03G29340, OGLUM03G01520, OGLUM03G06080, OGLUM06G18720, OGLUM10G09680, OGLUM07G03160, OGLUM01G42630, OGLUM08G02470, OGLUM11G06010, OGLUM08G23220, OGLUM01G09230, OGLUM03G11000, OGLUM04G29590, OGLUM04G08690, OGLUM08G16970, OGLUM06G07150, OGLUM03G40070, OGLUM02G14460
